Organism: Ramularia collo-cygni. Proteins placed by automatic annotation (unreviewed entries).

Sub-pathway: acetoacetate from (S)-3-hydroxy-3-methylglutaryl-CoA
Step 1 of 1: hydroxymethylglutaryl-CoA lyase (EC 4.1.3.4). Genes: RCC_09991 (A0A2D3VGC0), RCC_10470 (A0A2D3VHE8)
  (3S)-3-hydroxy-3-methylglutaryl-CoA = acetoacetate + acetyl-CoA [RHEA:24404]

Pathway: (S)-3-hydroxy-3-methylglutaryl-CoA degradation (metabolic intermediate metabolism) in Ramularia collo-cygni.
